Organism: Gossypium raimondii
Source: PlantRegMap (part 2 of 2)
Method: promoter scan with the factor's binding motif, no further support

Genes with the motif in their promoter, continued:
Gorai.005G143600, Gorai.002G153500, Gorai.004G008200, Gorai.010G057500, Gorai.008G111600, Gorai.009G128200, Gorai.007G174400, Gorai.008G004100, Gorai.009G075300, Gorai.008G111300, Gorai.011G265300, Gorai.005G236200, Gorai.013G104500, Gorai.013G117200, Gorai.002G214200, Gorai.009G271900, Gorai.008G008500, Gorai.007G142200, Gorai.004G273000, Gorai.007G378300, Gorai.009G338100, Gorai.006G035400, Gorai.007G298900, Gorai.011G242500, Gorai.002G011000,
Gorai.006G015900, Gorai.005G190200, Gorai.009G339300, Gorai.001G164300, Gorai.007G145100, Gorai.006G064800, Gorai.011G146600, Gorai.008G047400, Gorai.005G031100, Gorai.001G120600, Gorai.012G084200, Gorai.010G213000, Gorai.009G136000, Gorai.011G108800, Gorai.006G042900, Gorai.005G052300, Gorai.008G147200, Gorai.002G003100, Gorai.010G098200, Gorai.007G268700, Gorai.003G166000, Gorai.010G050200, Gorai.007G376300, Gorai.001G233900, Gorai.012G141200,
Gorai.003G147300, Gorai.004G009100, Gorai.004G252200, Gorai.001G012000, Gorai.006G219400, Gorai.009G219300, Gorai.009G122600, Gorai.013G140200, Gorai.007G004200, Gorai.001G111700, Gorai.005G227300, Gorai.007G241800, Gorai.013G233600, Gorai.001G121000, Gorai.010G165000, Gorai.009G012400, Gorai.001G124800, Gorai.001G102600, Gorai.013G022600, Gorai.001G267400, Gorai.011G117700, Gorai.001G252200, Gorai.010G103400, Gorai.001G000600, Gorai.009G190200,
Gorai.008G103000, Gorai.013G198400, Gorai.003G053300, Gorai.009G106300, Gorai.009G092400, Gorai.009G161200, Gorai.010G034800, Gorai.011G249600, Gorai.009G052900, Gorai.006G112300, Gorai.004G087900, Gorai.009G139100, Gorai.009G021100, Gorai.006G253400, Gorai.007G136100, Gorai.006G069500, Gorai.011G149100, Gorai.012G143300, Gorai.013G025500, Gorai.006G152100, Gorai.010G081400, Gorai.012G033200, Gorai.009G181900, Gorai.009G048100, Gorai.004G250500,
Gorai.007G113500, Gorai.005G164600, Gorai.001G129600, Gorai.007G301500, Gorai.009G084700, Gorai.005G029400, Gorai.004G147100, Gorai.007G283700, Gorai.010G031700, Gorai.013G116400, Gorai.004G196800, Gorai.001G083600, Gorai.008G240200, Gorai.009G077900, Gorai.002G091700, Gorai.004G065300, Gorai.002G160200, Gorai.002G154100, Gorai.003G150600, Gorai.003G122700, Gorai.011G046900, Gorai.009G276300, Gorai.013G045500, Gorai.002G015500, Gorai.009G207800,
Gorai.007G036300, Gorai.009G061700, Gorai.001G222400, Gorai.008G241400, Gorai.006G259500, Gorai.002G201900, Gorai.011G013400, Gorai.002G006500, Gorai.004G148700, Gorai.003G060100, Gorai.011G218400, Gorai.011G252000, Gorai.013G181100, Gorai.007G212300, Gorai.010G118700, Gorai.008G282200, Gorai.009G451100, Gorai.006G233900, Gorai.011G276300, Gorai.009G160300, Gorai.005G129800, Gorai.004G125600, Gorai.008G186500, Gorai.008G119700, Gorai.002G130000,
Gorai.013G218500, Gorai.003G127900, Gorai.006G246100, Gorai.009G220600, Gorai.012G179900, Gorai.013G073900, Gorai.010G234300, Gorai.008G113600, Gorai.001G129200, Gorai.013G227200, Gorai.005G026600, Gorai.007G283600, Gorai.010G194200, Gorai.013G088100, Gorai.001G241900, Gorai.008G272500, Gorai.005G111800, Gorai.008G242900, Gorai.013G109100, Gorai.006G125100, Gorai.008G059100, Gorai.004G069600, Gorai.006G061900, Gorai.001G225400, Gorai.001G112300,
Gorai.001G215100, Gorai.008G149800, Gorai.011G056900, Gorai.001G041800, Gorai.004G204100, Gorai.013G181300, Gorai.013G128800, Gorai.011G144800, Gorai.010G022100, Gorai.011G291900, Gorai.007G124500, Gorai.006G202100, Gorai.009G353900, Gorai.011G220400, Gorai.005G056500, Gorai.007G229100, Gorai.008G121500, Gorai.005G187700, Gorai.011G080800, Gorai.002G088600, Gorai.002G257800, Gorai.011G102200, Gorai.003G019000, Gorai.001G106100, Gorai.009G015900,
Gorai.004G189900, Gorai.013G161500, Gorai.002G129600, Gorai.003G051600, Gorai.012G172300, Gorai.007G089700, Gorai.009G320900, Gorai.009G032200, Gorai.007G068600, Gorai.006G131900, Gorai.009G295800, Gorai.004G058500, Gorai.004G228600, Gorai.006G038900, Gorai.002G191000, Gorai.007G175800, Gorai.009G051700, Gorai.004G261400, Gorai.012G114300, Gorai.011G072400, Gorai.011G043400, Gorai.013G015900, Gorai.009G385500, Gorai.004G181100, Gorai.009G298800,
Gorai.008G048000, Gorai.005G215400, Gorai.006G254500, Gorai.001G062900, Gorai.009G360600, Gorai.011G125700, Gorai.006G145100, Gorai.008G025700, Gorai.008G204100, Gorai.004G011500, Gorai.002G117200, Gorai.012G169100, Gorai.007G339100, Gorai.013G061000, Gorai.009G231400, Gorai.008G054100, Gorai.011G270500, Gorai.011G161200, Gorai.007G180800, Gorai.006G184100, Gorai.002G181400, Gorai.007G336300, Gorai.006G103900, Gorai.002G107600, Gorai.009G149200,
Gorai.004G135600, Gorai.009G425700, Gorai.007G119200, Gorai.011G060200, Gorai.010G216400, Gorai.012G132700, Gorai.008G001400, Gorai.010G066600, Gorai.005G139600, Gorai.004G112800, Gorai.007G357700, Gorai.003G041200, Gorai.009G118500, Gorai.007G269200, Gorai.009G276600, Gorai.011G252400, Gorai.009G233200, Gorai.002G116700, Gorai.006G068000, Gorai.005G055300, Gorai.005G118500, Gorai.009G175800, Gorai.004G179900, Gorai.007G189000, Gorai.011G200300,
Gorai.007G098400, Gorai.009G118700, Gorai.007G364700, Gorai.011G161300, Gorai.010G216600, Gorai.003G023500, Gorai.009G172000, Gorai.007G084300, Gorai.004G116400, Gorai.003G096300, Gorai.009G205000, Gorai.012G176700, Gorai.002G079100, Gorai.011G029700, Gorai.002G066500, Gorai.001G203400, Gorai.007G113000, Gorai.008G082400, Gorai.004G093400, Gorai.006G052400, Gorai.011G014700, Gorai.003G001800, Gorai.002G030100, Gorai.007G079300, Gorai.008G236400,
Gorai.003G083200, Gorai.008G215000, Gorai.006G261900, Gorai.006G006900, Gorai.002G198400, Gorai.011G185700, Gorai.009G364400, Gorai.008G143300, Gorai.011G223500, Gorai.011G180000, Gorai.009G157000, Gorai.011G166600, Gorai.001G116000, Gorai.007G258500, Gorai.005G192500, Gorai.011G264200, Gorai.007G299500, Gorai.002G023200, Gorai.013G086400, Gorai.001G138300, Gorai.009G138100, Gorai.012G137800, Gorai.009G045100, Gorai.004G134300, Gorai.010G177800,
Gorai.009G396800, Gorai.004G292900, Gorai.007G223100, Gorai.007G068000, Gorai.010G007100, Gorai.012G051400, Gorai.004G133000, Gorai.001G107000, Gorai.009G067500, Gorai.004G077100, Gorai.010G121300, Gorai.005G108100, Gorai.008G244200, Gorai.006G272300, Gorai.012G111700, Gorai.005G208900, Gorai.010G246800, Gorai.007G175100, Gorai.005G232600, Gorai.004G191000, Gorai.003G061000, Gorai.005G164800, Gorai.013G048300, Gorai.004G232500, Gorai.001G219200,
Gorai.006G119400, Gorai.003G127300, Gorai.009G059200, Gorai.012G090200, Gorai.011G153400, Gorai.012G182200, Gorai.010G213400, Gorai.012G019200, Gorai.010G071200, Gorai.011G123200, Gorai.011G128500, Gorai.006G218100, Gorai.001G082900, Gorai.007G047300, Gorai.011G008400, Gorai.003G026700, Gorai.013G012400, Gorai.002G096900, Gorai.006G126400, Gorai.011G261000, Gorai.009G294000, Gorai.003G077700, Gorai.006G257300, Gorai.006G122500, Gorai.010G232000,
Gorai.011G190900, Gorai.013G005200, Gorai.001G225000, Gorai.012G135300, Gorai.001G014200, Gorai.007G112200, Gorai.011G212400, Gorai.008G223000, Gorai.009G268100, Gorai.008G249800, Gorai.001G163000, Gorai.002G126300, Gorai.007G273600, Gorai.006G075100, Gorai.011G152300, Gorai.011G284800, Gorai.N001200, Gorai.005G033300, Gorai.012G009200, Gorai.003G039100, Gorai.010G012200, Gorai.006G173800, Gorai.006G037300, Gorai.005G221100, Gorai.003G177800,
Gorai.011G211500, Gorai.011G042600, Gorai.013G216200, Gorai.011G213300, Gorai.009G306300, Gorai.007G109200, Gorai.009G012200, Gorai.003G019100, Gorai.013G139200, Gorai.013G221500, Gorai.010G128800, Gorai.001G112400, Gorai.003G022600, Gorai.002G230000, Gorai.006G015800, Gorai.013G069500, Gorai.010G165300, Gorai.004G094200, Gorai.006G129100, Gorai.009G326200, Gorai.008G090000, Gorai.007G141500, Gorai.009G278200, Gorai.007G345300, Gorai.007G236600,
Gorai.002G163700, Gorai.005G136500, Gorai.007G167400, Gorai.001G153100, Gorai.001G010900, Gorai.004G151400, Gorai.008G226100, Gorai.002G230900, Gorai.002G170000, Gorai.007G000800, Gorai.007G209300, Gorai.011G192500, Gorai.007G364300, Gorai.007G143500, Gorai.003G170300, Gorai.009G276700, Gorai.010G024200, Gorai.004G094400, Gorai.009G416200, Gorai.009G065500, Gorai.006G236900, Gorai.002G252300, Gorai.008G069200, Gorai.004G232200, Gorai.006G273700,
Gorai.003G133900, Gorai.011G146100, Gorai.005G100000, Gorai.007G038900, Gorai.002G252000, Gorai.008G008600, Gorai.004G184500, Gorai.007G230500, Gorai.009G238700, Gorai.001G224900, Gorai.011G259000, Gorai.007G321600, Gorai.004G101600, Gorai.005G256200, Gorai.006G091200, Gorai.008G187800, Gorai.003G052800, Gorai.010G003100, Gorai.005G137000, Gorai.002G112900, Gorai.001G166900, Gorai.011G026100, Gorai.009G273400, Gorai.010G112600, Gorai.012G128900,
Gorai.002G054300, Gorai.012G067900, Gorai.008G223900, Gorai.008G052200, Gorai.009G182600, Gorai.013G262900, Gorai.004G149600, Gorai.008G142500, Gorai.005G133600, Gorai.007G213500, Gorai.012G132300, Gorai.001G065400, Gorai.001G161500, Gorai.003G048100, Gorai.006G223800, Gorai.011G186300, Gorai.002G180100, Gorai.004G119600, Gorai.008G242600, Gorai.011G053700, Gorai.010G182100, Gorai.007G373600, Gorai.009G446100, Gorai.006G275400, Gorai.002G137700,
Gorai.010G123900, Gorai.013G008900, Gorai.006G234200, Gorai.005G206500, Gorai.N000100, Gorai.007G129700, Gorai.009G375800, Gorai.005G034500, Gorai.013G219900, Gorai.010G089000, Gorai.005G211000, Gorai.007G244500, Gorai.005G253000, Gorai.008G174200, Gorai.005G238900, Gorai.012G112900, Gorai.010G097500, Gorai.007G147100, Gorai.003G054400, Gorai.010G190000, Gorai.009G297600, Gorai.005G028800, Gorai.009G024600, Gorai.004G269500, Gorai.012G080400,
Gorai.007G308900, Gorai.012G155800, Gorai.012G041700, Gorai.008G227800, Gorai.010G144000, Gorai.008G087800, Gorai.005G119400, Gorai.004G186500, Gorai.009G324900, Gorai.012G015700, Gorai.005G179700, Gorai.005G193100, Gorai.009G017100, Gorai.013G033000, Gorai.010G180400, Gorai.004G174600, Gorai.010G137200, Gorai.N018500, Gorai.005G029100, Gorai.008G002300, Gorai.008G233100, Gorai.012G109300, Gorai.009G213300, Gorai.007G051500, Gorai.009G153600,
Gorai.004G249500, Gorai.009G182400, Gorai.009G117000, Gorai.005G175100, Gorai.011G262700, Gorai.013G040000, Gorai.002G029100, Gorai.008G173000, Gorai.007G166000, Gorai.003G093900, Gorai.009G130700, Gorai.004G154900, Gorai.001G258200, Gorai.011G042700, Gorai.007G346100, Gorai.008G273300, Gorai.007G079200, Gorai.005G145900, Gorai.001G222500, Gorai.004G194000, Gorai.004G073700, Gorai.010G094200, Gorai.003G013500, Gorai.007G148500, Gorai.007G034900,
Gorai.007G253800, Gorai.009G154400, Gorai.011G242100, Gorai.007G271700, Gorai.013G000900, Gorai.009G391000, Gorai.001G272400, Gorai.006G136600, Gorai.006G114400, Gorai.013G083000, Gorai.006G100800, Gorai.008G278900, Gorai.008G257200, Gorai.003G072400, Gorai.008G268400, Gorai.011G284600, Gorai.011G200700, Gorai.008G025200, Gorai.009G099900, Gorai.003G056300, Gorai.009G438800, Gorai.013G189900, Gorai.010G093400, Gorai.010G189200, Gorai.010G071600,
Gorai.004G013200, Gorai.009G131600, Gorai.010G008900, Gorai.002G098200, Gorai.008G168400, Gorai.008G014900, Gorai.005G005100, Gorai.008G282400, Gorai.001G163800, Gorai.012G041400, Gorai.010G221200, Gorai.008G014400, Gorai.005G047600, Gorai.010G226600, Gorai.010G213500, Gorai.013G166600, Gorai.008G162400, Gorai.013G051000, Gorai.006G062800, Gorai.008G150200, Gorai.009G420200, Gorai.011G150000, Gorai.009G250000, Gorai.013G023200, Gorai.012G011700,
Gorai.011G072800, Gorai.013G025800, Gorai.004G204400, Gorai.009G117100, Gorai.012G157100, Gorai.007G206800, Gorai.004G228000, Gorai.002G136800, Gorai.004G263500, Gorai.012G046200, Gorai.008G283800, Gorai.009G114500, Gorai.006G199700, Gorai.010G235800, Gorai.005G194900, Gorai.011G022000, Gorai.007G020900, Gorai.009G273000, Gorai.009G062800, Gorai.010G117200, Gorai.007G308700, Gorai.009G282800, Gorai.004G244200, Gorai.009G037700, Gorai.011G120800,
Gorai.002G211000, Gorai.009G243000, Gorai.004G025300, Gorai.008G241300, Gorai.012G014600, Gorai.011G092000, Gorai.005G029300, Gorai.006G033100, Gorai.012G143500, Gorai.N004900, Gorai.001G052600, Gorai.011G181800, Gorai.001G095000, Gorai.005G008500, Gorai.009G141800, Gorai.009G280100, Gorai.011G166100, Gorai.007G027200, Gorai.009G104500, Gorai.006G108300, Gorai.005G234500, Gorai.003G106400, Gorai.011G089100, Gorai.006G158500, Gorai.006G193900,
Gorai.002G179400, Gorai.010G127600, Gorai.N011100, Gorai.003G066200, Gorai.009G215800, Gorai.004G035600, Gorai.005G211500, Gorai.007G095200, Gorai.011G015600, Gorai.005G143700, Gorai.007G251500, Gorai.006G059100, Gorai.003G041400, Gorai.012G104000, Gorai.004G182400, Gorai.007G072900, Gorai.003G152400, Gorai.010G144600, Gorai.013G149800, Gorai.002G170800, Gorai.005G026300, Gorai.N018700, Gorai.001G111400, Gorai.005G079600, Gorai.009G207900,
Gorai.001G002200, Gorai.003G076600, Gorai.011G276500, Gorai.006G247500, Gorai.007G001500, Gorai.010G136600, Gorai.007G364900, Gorai.005G239400, Gorai.008G170200, Gorai.012G143400, Gorai.007G262700, Gorai.005G104400, Gorai.008G264400, Gorai.006G207800, Gorai.004G193700, Gorai.009G186000, Gorai.009G249200, Gorai.001G093600, Gorai.002G011300, Gorai.010G077700, Gorai.008G017000, Gorai.006G007100, Gorai.009G339800, Gorai.005G106000, Gorai.008G161900,
Gorai.007G284400, Gorai.008G168100, Gorai.007G090400, Gorai.008G074300, Gorai.013G244500, Gorai.005G131700, Gorai.011G103800, Gorai.009G007900, Gorai.011G160700, Gorai.007G257500, Gorai.010G139500, Gorai.003G131400, Gorai.009G017400, Gorai.010G003800, Gorai.001G258400, Gorai.010G207700, Gorai.005G116800, Gorai.002G193400, Gorai.008G189900, Gorai.013G271700, Gorai.008G261800, Gorai.013G082100, Gorai.001G169700, Gorai.007G338300, Gorai.005G258500,
Gorai.009G237000, Gorai.007G175700, Gorai.002G184900, Gorai.007G317000, Gorai.004G082900, Gorai.004G099900, Gorai.007G297300, Gorai.010G080200, Gorai.009G066100, Gorai.004G149700, Gorai.009G345200, Gorai.007G163000, Gorai.007G373400, Gorai.003G179500, Gorai.001G104600, Gorai.008G018800, Gorai.011G162100, Gorai.009G041700, Gorai.005G229600, Gorai.006G181300, Gorai.013G094700, Gorai.006G040400, Gorai.003G100500, Gorai.009G230000, Gorai.007G237100,
Gorai.009G387900, Gorai.010G074400, Gorai.006G109200, Gorai.009G111400, Gorai.005G247400, Gorai.010G111200, Gorai.008G081100, Gorai.008G152200, Gorai.010G085000, Gorai.001G262800, Gorai.013G075700, Gorai.002G108700, Gorai.004G031600, Gorai.001G143000, Gorai.004G253000, Gorai.001G197100, Gorai.004G094100, Gorai.007G061400, Gorai.002G060200, Gorai.005G192000, Gorai.008G090800, Gorai.012G135900, Gorai.009G057800, Gorai.002G142100, Gorai.003G002200,
Gorai.009G083100, Gorai.012G060900, Gorai.010G194600, Gorai.007G216800, Gorai.013G083500, Gorai.007G277000, Gorai.008G201800, Gorai.010G083400, Gorai.012G086800, Gorai.001G273500, Gorai.008G070600, Gorai.001G183300, Gorai.005G080600, Gorai.013G021400, Gorai.002G151100, Gorai.004G118200, Gorai.002G007900, Gorai.007G331400, Gorai.009G236700, Gorai.008G194300, Gorai.006G089000, Gorai.006G227200, Gorai.006G046800, Gorai.002G090400, Gorai.010G215700,
Gorai.002G248000, Gorai.003G070100, Gorai.002G015800, Gorai.007G239500, Gorai.008G230500, Gorai.008G090400, Gorai.007G144600, Gorai.012G109500, Gorai.012G078500, Gorai.004G069200, Gorai.011G053900, Gorai.013G130900, Gorai.010G046800, Gorai.001G172900, Gorai.009G393300, Gorai.013G165700, Gorai.002G233000, Gorai.007G343800, Gorai.006G167000, Gorai.002G007500, Gorai.008G226700, Gorai.011G249800, Gorai.012G134500, Gorai.005G204400, Gorai.011G247700,
Gorai.008G197000, Gorai.001G271100, Gorai.007G270900, Gorai.005G249900, Gorai.007G266700, Gorai.006G051500, Gorai.005G194000, Gorai.002G073100, Gorai.008G244500, Gorai.010G245000, Gorai.009G174100, Gorai.010G159200, Gorai.012G025100, Gorai.002G258900, Gorai.008G119400, Gorai.007G287300, Gorai.011G273700, Gorai.006G044400, Gorai.008G079500, Gorai.009G129700, Gorai.004G032300, Gorai.011G138000, Gorai.009G197500, Gorai.006G263100, Gorai.001G250900,
Gorai.004G148100, Gorai.010G056300, Gorai.006G109800, Gorai.001G258900, Gorai.013G010900, Gorai.010G165200, Gorai.007G292400, Gorai.007G250100, Gorai.002G106800, Gorai.009G275700, Gorai.007G313300, Gorai.003G182200, Gorai.003G149000, Gorai.001G076600, Gorai.002G139500, Gorai.004G067100, Gorai.005G148900, Gorai.001G228900, Gorai.010G071300, Gorai.009G147300, Gorai.007G166300, Gorai.008G009600, Gorai.009G300600, Gorai.007G151800, Gorai.009G436400,
Gorai.001G229700, Gorai.012G136600, Gorai.011G112600, Gorai.012G025300, Gorai.002G095800, Gorai.002G104000, Gorai.004G150200, Gorai.013G084200, Gorai.008G115400, Gorai.003G077100, Gorai.007G198300, Gorai.007G170300, Gorai.010G009200

Regulon: Gorai.001G148500 targets
